Acarbose and validamycin biosynthesis - Chania multitudinisentens
KEGG pathway sfo00525
Organism: Chania multitudinisentens (Prokaryotes > Bacteria > Enterobacteria > Chania)
The steps and any description are KEGG's general ones. This genome's genes are matched to them by orthology.
Class: Metabolism > Biosynthesis of other secondary metabolites

## Reactions
D-Glucose 1-phosphate => dTDP-glucose. dTTP + D-Glucose 1-phosphate <=> Diphosphate + dTDP-glucose (R02328, EC 2.7.7.24). Catalysed by glucose-1-phosphate thymidylyltransferase: Z042_12825.
dTDP-glucose => dTDP-4-oxo-6-deoxy-D-glucose. dTDP-glucose <=> dTDP-4-oxo-6-deoxy-D-glucose + H2O (R06513, EC 4.2.1.46). Catalysed by dTDP-glucose 4,6-dehydratase: Z042_12820.
